One subsystem of ecModel_batch (Yeast-Species-GEMs, ec_Tetrapisispora_blattae_GEM), a genome-scale metabolic model of Henningerozyma blattae: 382 reactions and 201 genes (part 2 of 2).

- AMP + H+ + H2O -> ammonium + IMP in the cytoplasm. adenosine monophosphate deaminase (EC 3.5.4.6), encoded by AMD1.
- acetaldehyde + H+ + NADH -> ethanol + NAD in the mitochondrion. mitochondrial alcohol dehydrogenase (EC 1.1.1.1), encoded by ADH3.
- 2-methylbutanal + H+ + NADH -> 2-methylbutanol + NAD in the mitochondrion. aldehyde dehydrogenase (2-methylbutanol, NAD) (EC 1.1.1.1), encoded by ADH3.
- H+ + NADH + phenylacetaldehyde -> 2-phenylethanol + NAD in the mitochondrion. aldehyde dehydrogenase (2-phenylethanol, NAD) (EC 1.1.1.1), encoded by ADH3.
- H+ + NADPH + phenylacetaldehyde -> 2-phenylethanol + NADP(+) in the cytoplasm. aldehyde dehydrogenase (2-phenylethanol, NADP) (EC 1.1.1.2), encoded by ADH7 or ADH6.
- acetaldehyde + H2O + NAD -> acetate + 2 H+ + NADH in the mitochondrion. aldehyde dehydrogenase (acetylaldehyde, NAD) (EC 1.2.1.5), encoded by ALD4.
- acetate [mitochondrion] + ATP [mitochondrion] + CoA [mitochondrion] + 4.1708e-06 prot_I2H7P1 [cytoplasm] -> acetyl-CoA [mitochondrion] + AMP [mitochondrion] + diphosphate [mitochondrion]. acetyl-CoA synthetase (No1), encoded by ACS1.
- 2 acetyl-CoA -> acetoacetyl-CoA + CoA in the mitochondrion. acetyl-CoA C-acetyltransferase (EC 2.3.1.9), encoded by ERG10.
- acetoacetyl-CoA + CoA -> 2 acetyl-CoA in the mitochondrion. acetyl-CoA C-acetyltransferase (reversible) (EC 2.3.1.9), encoded by ERG10.
- acetyl-CoA + H2O + oxaloacetate -> citrate + CoA + H+ in the mitochondrion. citrate synthase (EC 2.3.3.1), encoded by CIT1 or CIT3.
- citrate -> cis-aconitate + H2O in the mitochondrion. citrate to cis-aconitate(3-) (EC 4.2.1.3), encoded by ACO1.
- cis-aconitate + H2O -> isocitrate in the mitochondrion. cis-aconitate(3-) to isocitrate (EC 4.2.1.3), encoded by ACO1.
- isocitrate + NAD -> 2-oxoglutarate + CO2 + NADH in the mitochondrion. isocitrate dehydrogenase (NAD+) (EC 1.1.1.41), encoded by IDH1 and IDH2.
- 2-oxoglutarate + acetyl-CoA + H2O -> CoA + H+ + homocitrate in the mitochondrion. homocitrate synthase (EC 2.3.3.14), encoded by LYS21 or LYS20.
- homocitrate -> but-1-ene-1,2,4-tricarboxylic acid + H2O in the mitochondrion. 2-methylcitrate dehydratase (EC 4.2.1.36), encoded by LYS4.
- but-1-ene-1,2,4-tricarboxylic acid + H2O -> homocitrate in the mitochondrion. 2-methylcitrate dehydratase (reversible) (EC 4.2.1.36), encoded by LYS4.
- but-1-ene-1,2,4-tricarboxylic acid + H2O -> pmet_r_0542 in the mitochondrion. homoacontinate hydratase (arm), encoded by ACO2 or LYS4.
- pmet_r_0542 [mitochondrion] + 0.00037037 prot_I2H0B0 [cytoplasm] -> homoisocitrate [mitochondrion]. homoacontinate hydratase (No1), encoded by ACO2.
- homoisocitrate + NAD -> 2-oxoadipic acid + CO2 + H+ + NADH in the mitochondrion. homoisocitrate dehydrogenase (EC 1.1.1.87), encoded by LYS12.
- homoisocitrate -> pmet_r_0542_REV in the mitochondrion. homoacontinate hydratase (reversible) (arm), encoded by ACO2 or LYS4.
- 1.382e-10 prot_I2H0B0 [cytoplasm] + pmet_r_0542_REV [mitochondrion] -> but-1-ene-1,2,4-tricarboxylic acid [mitochondrion] + H2O [mitochondrion]. homoacontinate hydratase (reversible) (No1), encoded by ACO2.
- 1.382e-10 prot_I2GUZ4 [cytoplasm] + pmet_r_0542_REV [mitochondrion] -> but-1-ene-1,2,4-tricarboxylic acid [mitochondrion] + H2O [mitochondrion]. homoacontinate hydratase (reversible) (No2), encoded by LYS4.
- pmet_r_0542 [mitochondrion] + 0.00037037 prot_I2GUZ4 [cytoplasm] -> homoisocitrate [mitochondrion]. homoacontinate hydratase (No2), encoded by LYS4.
- 2-oxoglutarate [mitochondrion] + L-isoleucine [mitochondrion] + 2.584e-07 prot_I2H598 [cytoplasm] -> (S)-3-methyl-2-oxopentanoate [mitochondrion] + L-glutamate [mitochondrion]. isoleucine transaminase (No1), encoded by BAT1.
- (S)-3-methyl-2-oxopentanoate [mitochondrion] + L-glutamate [mitochondrion] + 2.584e-07 prot_I2H598 [cytoplasm] -> 2-oxoglutarate [mitochondrion] + L-isoleucine [mitochondrion]. isoleucine transaminase (reversible) (No1), encoded by BAT1.
- 2-oxoglutarate [mitochondrion] + erythro-4-hydroxy-L-glutamic acid [mitochondrion] + 8.6266e-07 prot_I2H8S6 [cytoplasm] -> 4-hydroxy-2-oxoglutarate [mitochondrion] + L-glutamate [mitochondrion]. L-erythro-4-hydroxyglutamate:2-oxoglutarate aminotransferase (No1), encoded by AAT1.
- 2-acetamido-5-oxopentanoate + L-glutamate -> 2-oxoglutarate + N(2)-acetyl-L-ornithine in the mitochondrion. acteylornithine transaminase (EC 2.6.1.11), encoded by ARG8.
- 2-oxoglutarate [mitochondrion] + L-leucine [mitochondrion] + 3.0933e-07 prot_I2H598 [cytoplasm] -> 4-methyl-2-oxopentanoate [mitochondrion] + L-glutamate [mitochondrion]. leucine transaminase (No1), encoded by BAT1.
- 4-methyl-2-oxopentanoate [mitochondrion] + L-glutamate [mitochondrion] + 2.584e-07 prot_I2H598 [cytoplasm] -> 2-oxoglutarate [mitochondrion] + L-leucine [mitochondrion]. leucine transaminase (reversible) (No1), encoded by BAT1.
- 2-oxoglutarate [mitochondrion] + H+ [mitochondrion] + lipoamide [mitochondrion] + 4.2801e-07 prot_I2H308 [cytoplasm] + 4.2801e-07 prot_I2H4X9 [cytoplasm] + 4.2801e-07 prot_I2H7R0 [cytoplasm] -> CO2 [mitochondrion] + S(8)-succinyldihydrolipoamide [mitochondrion]. oxoglutarate dehydrogenase (lipoamide) (No1), encoded by KGD2 and LPD1 and KGD1.
- CoA [mitochondrion] + S(8)-succinyldihydrolipoamide [mitochondrion] + 3.0899e-07 prot_I2H308 [cytoplasm] + 3.0899e-07 prot_I2H4X9 [cytoplasm] + 3.0899e-07 prot_I2H7R0 [cytoplasm] -> dihydrolipoamide [mitochondrion] + succinyl-CoA [mitochondrion]. oxoglutarate dehydrogenase (dihydrolipoamide S-succinyltransferase) (No1), encoded by KGD2 and LPD1 and KGD1.
- dihydrolipoamide + NAD -> pmet_r_0505 in the mitochondrion. glycine-cleavage complex (lipoamide) (arm), encoded by (GCV3 and GCV1 and LPD1 and GCV2) or (KGD2 and LPD1 and KGD1).
- 3.0899e-07 prot_I2H308 [cytoplasm] + 3.0899e-07 prot_I2H426 [cytoplasm] + 3.0899e-07 prot_I2H6V4 [cytoplasm] + 3.0899e-07 prot_I2H784 [cytoplasm] + pmet_r_0505 [mitochondrion] -> H+ [mitochondrion] + lipoamide [mitochondrion] + NADH [mitochondrion]. glycine-cleavage complex (lipoamide) (No1), encoded by GCV3 and GCV1 and LPD1 and GCV2.
- H+ [mitochondrion] + L-glycine [mitochondrion] + lipoamide [mitochondrion] + 4.2801e-07 prot_I2H308 [cytoplasm] + 4.2801e-07 prot_I2H426 [cytoplasm] + 4.2801e-07 prot_I2H6V4 [cytoplasm] + 4.2801e-07 prot_I2H784 [cytoplasm] -> CO2 [mitochondrion] + S(8)-aminomethyldihydrolipoamide [mitochondrion]. glycine-cleavage complex (lipoamide) (No1), encoded by GCV3 and GCV1 and LPD1 and GCV2.
- S(8)-aminomethyldihydrolipoamide [mitochondrion] + THF [mitochondrion] + 3.0899e-07 prot_I2H308 [cytoplasm] + 3.0899e-07 prot_I2H426 [cytoplasm] + 3.0899e-07 prot_I2H6V4 [cytoplasm] + 3.0899e-07 prot_I2H784 [cytoplasm] -> 5,10-methylenetetrahydrofolate [mitochondrion] + ammonium [mitochondrion] + dihydrolipoamide [mitochondrion]. glycine-cleavage system (lipoamide) (No1), encoded by GCV3 and GCV1 and LPD1 and GCV2.
- 5,10-methylenetetrahydrofolate [mitochondrion] + H2O [mitochondrion] + L-glycine [mitochondrion] + 1.7581e-05 prot_I2H674 [cytoplasm] -> L-serine [mitochondrion] + THF [mitochondrion]. glycine hydroxymethyltransferase (reversible) (No1), encoded by SHM1.
- L-serine [mitochondrion] + THF [mitochondrion] + 1.8519e-05 prot_I2H674 [cytoplasm] -> 5,10-methylenetetrahydrofolate [mitochondrion] + H2O [mitochondrion] + L-glycine [mitochondrion]. glycine hydroxymethyltransferase (No1), encoded by SHM1.
- L-glycine [mitochondrion] + NAD [mitochondrion] + THF [mitochondrion] + 3.0899e-07 prot_I2H308 [cytoplasm] + 3.0899e-07 prot_I2H426 [cytoplasm] + 3.0899e-07 prot_I2H6V4 [cytoplasm] + 3.0899e-07 prot_I2H784 [cytoplasm] -> 5,10-methylenetetrahydrofolate [mitochondrion] + ammonium [mitochondrion] + CO2 [mitochondrion] + NADH [mitochondrion]. glycine cleavage system (No1), encoded by GCV3 and GCV1 and LPD1 and GCV2.
- H+ [mitochondrion] + L-glycine [mitochondrion] + lipoylprotein [mitochondrion] + 3.0899e-07 prot_I2H308 [cytoplasm] + 3.0899e-07 prot_I2H426 [cytoplasm] + 3.0899e-07 prot_I2H6V4 [cytoplasm] + 3.0899e-07 prot_I2H784 [cytoplasm] -> CO2 [mitochondrion] + S(8)-aminomethyldihydrolipoylprotein [mitochondrion]. glycine-cleavage complex (lipoylprotein) (No1), encoded by GCV3 and GCV1 and LPD1 and GCV2.
- S(8)-aminomethyldihydrolipoylprotein [mitochondrion] + THF [mitochondrion] + 3.0899e-07 prot_I2H308 [cytoplasm] + 3.0899e-07 prot_I2H426 [cytoplasm] + 3.0899e-07 prot_I2H6V4 [cytoplasm] + 3.0899e-07 prot_I2H784 [cytoplasm] -> 5,10-methylenetetrahydrofolate [mitochondrion] + ammonium [mitochondrion] + dihydrolipoylprotein [mitochondrion]. glycine-cleavage complex (lipoylprotein) (No1), encoded by GCV3 and GCV1 and LPD1 and GCV2.
- dihydrolipoylprotein [mitochondrion] + NAD [mitochondrion] + 3.0899e-07 prot_I2H308 [cytoplasm] + 3.0899e-07 prot_I2H426 [cytoplasm] + 3.0899e-07 prot_I2H6V4 [cytoplasm] + 3.0899e-07 prot_I2H784 [cytoplasm] -> H+ [mitochondrion] + lipoylprotein [mitochondrion] + NADH [mitochondrion]. glycine-cleavage complex (lipoylprotein) (No1), encoded by GCV3 and GCV1 and LPD1 and GCV2.
- 3.0899e-07 prot_I2H308 [cytoplasm] + pmet_r_0505 [mitochondrion] + 3.0899e-07 prot_I2H4X9 [cytoplasm] + 3.0899e-07 prot_I2H7R0 [cytoplasm] -> H+ [mitochondrion] + lipoamide [mitochondrion] + NADH [mitochondrion]. glycine-cleavage complex (lipoamide) (No2), encoded by KGD2 and LPD1 and KGD1.
- ADP [mitochondrion] + phosphate [mitochondrion] + succinyl-CoA [mitochondrion] + 1.382e-06 prot_I2GY62 [cytoplasm] + 1.382e-06 prot_I2H247 [cytoplasm] -> ATP [mitochondrion] + CoA [mitochondrion] + succinate [mitochondrion]. succinate-CoA ligase (ADP-forming) (No1), encoded by LSC2 and LSC1.
- succinate + ubiquinone-6 -> pmet_r_1021 in the mitochondrion. succinate dehydrogenase (ubiquinone-6) (arm), encoded by (SDH4 and YJL045W and SDH3 and SDH2) or (SDH4 and SDH3 and SDH1 and SDH2) or (SHH4 and YJL045W and SDH3 and SDH2).
- pmet_r_1021 [mitochondrion] + 1.6633e-06 prot_I2H497 [cytoplasm] + 1.6633e-06 prot_I2H7H7 [cytoplasm] + 1.6633e-06 prot_I2H7N6 [cytoplasm] -> fumarate [mitochondrion] + ubiquinol-6 [mitochondrion]. succinate dehydrogenase (ubiquinone-6) (No1), encoded by SDH4 and SDH3 and SDH2.
- fumarate + H2O -> (S)-malate in the mitochondrion. fumarase (EC 4.2.1.2), encoded by FUM1.
- (S)-malate + NAD -> H+ + NADH + oxaloacetate in the mitochondrion. malate dehydrogenase (EC 1.1.1.37), encoded by MDH1.
- H2O + oxaloacetate + propionyl-CoA -> 2-methylcitrate + CoA + H+ in the mitochondrion. 2-methylcitrate synthase (EC 2.3.3.1), encoded by CIT3.
- H+ + NADH + oxaloacetate -> (S)-malate + NAD in the mitochondrion. malate dehydrogenase (reversible) (EC 1.1.1.37), encoded by MDH1.
- (S)-malate -> fumarate + H2O in the mitochondrion. fumarase (reversible) (EC 4.2.1.2), encoded by FUM1.
- fumarate + ubiquinol-6 -> pmet_r_1021_REV in the mitochondrion. succinate dehydrogenase (ubiquinone-6) (reversible) (arm), encoded by (SDH4 and YJL045W and SDH3 and SDH2) or (SDH4 and SDH3 and SDH1 and SDH2) or (SHH4 and YJL045W and SDH3 and SDH2).
- 4.6296e-06 prot_I2H497 [cytoplasm] + 4.6296e-06 prot_I2H7H7 [cytoplasm] + 4.6296e-06 prot_I2H7N6 [cytoplasm] + pmet_r_1021_REV [mitochondrion] -> succinate [mitochondrion] + ubiquinone-6 [mitochondrion]. succinate dehydrogenase (ubiquinone-6) (reversible) (No1), encoded by SDH4 and SDH3 and SDH2.
- 4.6296e-06 prot_I2H497 [cytoplasm] + 4.6296e-06 prot_I2H7H7 [cytoplasm] + 4.6296e-06 prot_I2H7N6 [cytoplasm] + 4.6296e-06 prot_I2GXD6 [cytoplasm] + pmet_r_1021_REV [mitochondrion] -> succinate [mitochondrion] + ubiquinone-6 [mitochondrion]. succinate dehydrogenase (ubiquinone-6) (reversible) (No2), encoded by SDH4 and SDH3 and SDH1 and SDH2.
- 4.6296e-06 prot_I2H497 [cytoplasm] + 4.6296e-06 prot_I2H7H7 [cytoplasm] + pmet_r_1021_REV [mitochondrion] -> succinate [mitochondrion] + ubiquinone-6 [mitochondrion]. succinate dehydrogenase (ubiquinone-6) (reversible) (No3), encoded by SDH3 and SDH2.
- L-glutamate [mitochondrion] + oxaloacetate [mitochondrion] + 4.8393e-07 prot_I2H8S6 [cytoplasm] -> 2-oxoglutarate [mitochondrion] + L-aspartate [mitochondrion]. aspartate transaminase (No1), encoded by AAT1.
- 2-oxoglutarate [mitochondrion] + L-valine [mitochondrion] + 2.2474e-07 prot_I2H598 [cytoplasm] -> 3-methyl-2-oxobutanoate [mitochondrion] + L-glutamate [mitochondrion]. valine transaminase, mitochondiral (No1), encoded by BAT1.
- 3-methyl-2-oxobutanoate [mitochondrion] + L-glutamate [mitochondrion] + 2.584e-07 prot_I2H598 [cytoplasm] -> 2-oxoglutarate [mitochondrion] + L-valine [mitochondrion]. valine transaminase, mitochondiral (reversible) (No1), encoded by BAT1.
- acetyl-CoA + L-glutamate -> pmet_r_0761 in the mitochondrion. N-acteylglutamate synthase (arm), encoded by ARG2 or ARG7.
- pmet_r_0761 [mitochondrion] + 1.1273e-06 prot_I2H126 [cytoplasm] -> CoA [mitochondrion] + H+ [mitochondrion] + N-acetyl-L-glutamate [mitochondrion]. N-acteylglutamate synthase (No1), encoded by ARG2.
- ATP + N-acetyl-L-glutamate -> ADP + N-acetyl-L-gamma-glutamyl phosphate in the mitochondrion. acetylglutamate kinase (EC 1.2.1.38, 2.7.2.8), encoded by ARG5,6.
- H+ + N-acetyl-L-gamma-glutamyl phosphate + NADPH -> 2-acetamido-5-oxopentanoate + NADP(+) + phosphate in the mitochondrion. N-acetyl-g-glutamyl-phosphate reductase (EC 1.2.1.38, 2.7.2.8), encoded by ARG5,6.
- acetaldehyde + H2O + NADP(+) -> acetate + 2 H+ + NADPH in the mitochondrion. aldehyde dehydrogenase (acetylaldehyde, NADP) (EC 1.2.1.5), encoded by ALD5 or ALD4.
- H2O + indol-3-ylacetaldehyde + NADP(+) -> 2 H+ + indole-3-acetate + NADPH in the mitochondrion. aldehyde dehydrogenase (indole-3-acetaldehyde, NADP) (EC 1.2.1.5), encoded by ALD5 or ALD4.
- isocitrate [mitochondrion] + NADP(+) [mitochondrion] + 4.7646e-06 prot_I2H0P2 [cytoplasm] -> 2-oxoglutarate [mitochondrion] + CO2 [mitochondrion] + NADPH [mitochondrion]. isocitrate dehydrogenase (No1), encoded by IDP1.
- CoA + H+ + N-acetyl-L-glutamate -> pmet_r_0761_REV in the mitochondrion. N-acteylglutamate synthase (reversible) (arm), encoded by ARG2 or ARG7.
- 1.1273e-06 prot_I2H126 [cytoplasm] + pmet_r_0761_REV [mitochondrion] -> acetyl-CoA [mitochondrion] + L-glutamate [mitochondrion]. N-acteylglutamate synthase (reversible) (No1), encoded by ARG2.
- acetoacetyl-CoA [mitochondrion] + acetyl-CoA [mitochondrion] + H2O [mitochondrion] + 8.33334e-06 prot_I2H7E2 [cytoplasm] -> 3-hydroxy-3-methylglutaryl-CoA [mitochondrion] + CoA [mitochondrion] + H+ [mitochondrion]. hydroxymethylglutaryl CoA synthase (No1), encoded by ERG13.
- L-glutamate [mitochondrion] + N(2)-acetyl-L-ornithine [mitochondrion] + 1.1273e-06 prot_I2H0J2 [cytoplasm] -> N-acetyl-L-glutamate [mitochondrion] + ornithine [mitochondrion]. ornithine transacetylase (No1), encoded by ARG7.
- 1.1273e-06 prot_I2H0J2 [cytoplasm] + pmet_r_0761_REV [mitochondrion] -> acetyl-CoA [mitochondrion] + L-glutamate [mitochondrion]. N-acteylglutamate synthase (reversible) (No2), encoded by ARG7.
- pmet_r_0761 [mitochondrion] + 1.1273e-06 prot_I2H0J2 [cytoplasm] -> CoA [mitochondrion] + H+ [mitochondrion] + N-acetyl-L-glutamate [mitochondrion]. N-acteylglutamate synthase (No2), encoded by ARG7.
- pmet_r_1021 [mitochondrion] + 1.6633e-06 prot_I2H497 [cytoplasm] + 1.6633e-06 prot_I2H7H7 [cytoplasm] + 1.6633e-06 prot_I2H7N6 [cytoplasm] + 1.6633e-06 prot_I2GXD6 [cytoplasm] -> fumarate [mitochondrion] + ubiquinol-6 [mitochondrion]. succinate dehydrogenase (ubiquinone-6) (No2), encoded by SDH4 and SDH3 and SDH1 and SDH2.
- pmet_r_1021 [mitochondrion] + 1.6633e-06 prot_I2H497 [cytoplasm] + 1.6633e-06 prot_I2H7H7 [cytoplasm] -> fumarate [mitochondrion] + ubiquinol-6 [mitochondrion]. succinate dehydrogenase (ubiquinone-6) (No3), encoded by SDH3 and SDH2.
- isocitrate -> cis-aconitate + H2O in the mitochondrion. cis-aconitate(3-) to isocitrate (reversible) (EC 4.2.1.3), encoded by ACO1.
- cis-aconitate + H2O -> citrate in the mitochondrion. citrate to cis-aconitate(3-) (reversible) (EC 4.2.1.3), encoded by ACO1.
- H2O + indol-3-ylacetaldehyde + NAD -> 2 H+ + indole-3-acetate + NADH in the mitochondrion. aldehyde dehydrogenase (indole-3-acetaldehyde, NAD) (EC 1.2.1.5), encoded by ALD4.
- 3-methylbutanal + H+ + NADH -> isoamylol + NAD in the mitochondrion. aldehyde dehydrogenase (isoamyl alcohol, NAD) (EC 1.1.1.1), encoded by ADH3.
- H+ + isobutyraldehyde + NADH -> isobutanol + NAD in the mitochondrion. aldehyde dehydrogenase (isobutyl alcohol, NAD) (EC 1.1.1.1), encoded by ADH3.
- H+ + indol-3-ylacetaldehyde + NADH -> NAD + tryptophol in the mitochondrion. aldehyde dehydrogenase (tryptophol, NAD) (EC 1.1.1.1), encoded by ADH3.
- 4-aminobutanal + H2O + NAD -> gamma-aminobutyrate + 2 H+ + NADH in the mitochondrion. Aminobutyraldehyde dehydrogenase (EC 1.2.1.5), encoded by ALD4.
- episterol + H+ + NADPH + oxygen -> ergosta-5,7,24(28)-trien-3beta-ol + 2 H2O + NADP(+) in the cytoplasm. C-5 sterol desaturase (EC 1.14.19.20), encoded by ERG3.
- ergosta-5,7,24(28)-trien-3beta-ol + H+ + NADPH + oxygen -> ergosta-5,7,22,24(28)-tetraen-3beta-ol + 2 H2O + NADP(+) in the cytoplasm. C-22 sterol desaturase (NADP) (EC 1.14.19.41), encoded by ERG5.
- ergosta-5,7,22,24(28)-tetraen-3beta-ol + H+ + NADPH -> ergosterol + NADP(+) in the endoplasmic reticulum. C-s24 sterol reductase (EC 1.3.1.71), encoded by ERG4.
- 2 hydrogen peroxide -> 2 H2O + oxygen in the peroxisome. catalase (EC 1.11.1.6), encoded by CTA1.
- hydrogen sulfide + O-acetyl-L-serine -> acetate + H+ + L-cysteine in the cytoplasm. cysteine synthase (EC 2.5.1.47, 2.5.1.49), encoded by MET17.
- isocitrate + NADP(+) -> 2-oxoglutarate + CO2 + NADPH in the peroxisome. isocitrate dehydrogenase (NADP+), peroxisomal (EC 1.1.1.42), encoded by IDP3.
- 2-oxoglutarate [peroxisome] + L-aspartate [peroxisome] + 8.6266e-07 prot_I2H048 [cytoplasm] -> L-glutamate [peroxisome] + oxaloacetate [peroxisome]. aspartate transaminase (No1), encoded by AAT2.
- 3-(4-hydroxyphenyl)pyruvate [peroxisome] + L-glutamate [peroxisome] + 1.9841e-05 prot_I2H048 [cytoplasm] -> 2-oxoglutarate [peroxisome] + L-tyrosine [peroxisome]. tyrosine transaminase (No1), encoded by AAT2.
- 2-oxoglutarate [peroxisome] + erythro-4-hydroxy-L-glutamic acid [peroxisome] + 8.6266e-07 prot_I2H048 [cytoplasm] -> 4-hydroxy-2-oxoglutarate [peroxisome] + L-glutamate [peroxisome]. L-erythro-4-hydroxyglutamate:2-oxoglutarate aminotransferase (No1), encoded by AAT2.
- L-glutamate [peroxisome] + oxaloacetate [peroxisome] + 4.8393e-07 prot_I2H048 [cytoplasm] -> 2-oxoglutarate [peroxisome] + L-aspartate [peroxisome]. aspartate transaminase (reversible) (No1), encoded by AAT2.
- H+ [peroxisome] + NADH [peroxisome] + oxaloacetate [peroxisome] + 6.101e-08 prot_I2H037 [cytoplasm] -> (S)-malate [peroxisome] + NAD [peroxisome]. malate dehydrogenase, peroxisomal (reversible) (No1), encoded by MDH3.
- (S)-malate [peroxisome] + NAD [peroxisome] + 1.5432e-05 prot_I2H037 [cytoplasm] -> H+ [peroxisome] + NADH [peroxisome] + oxaloacetate [peroxisome]. malate dehydrogenase, peroxisomal (No1), encoded by MDH3.
- L-allothreonine -> acetaldehyde + L-glycine in the cytoplasm. L-allo-threonine aldolase (EC 4.1.2.48), encoded by GLY1.
- L-threonine -> 2-oxobutanoate + ammonium in the cytoplasm. L-threonine deaminase (EC 4.3.1.17, 4.3.1.19), encoded by CHA1.
- H+ + NADH + oxygen + squalene -> (S)-2,3-epoxysqualene + H2O + NAD in the endoplasmic reticulum. squalene epoxidase (NAD) (EC 1.14.14.17), encoded by ERG1.
- H+ + NADPH + oxygen + squalene -> (S)-2,3-epoxysqualene + H2O + NADP(+) in the endoplasmic reticulum. squalene epoxidase (NADP) (EC 1.14.14.17), encoded by ERG1.
- ATP + H+ + sulphate -> 5'-adenylyl sulfate + diphosphate in the cytoplasm. sulfate adenylyltransferase (EC 2.7.7.4), encoded by MET3.
- L-threonine -> acetaldehyde + L-glycine in the cytoplasm. threonine aldolase (EC 4.1.2.48), encoded by GLY1.
- H+ + NADPH + acetoacetyl-ACP -> NADP(+) + 3-hydroxybutanoyl-ACP in the mitochondrion. 3-oxoacyl-ACP reductase (3-hydroxybutanoyl-ACP) (EC 1.1.1.100), encoded by OAR1.
- H+ + NADPH + 3-oxo-hexanoyl-ACP -> NADP(+) + 3-hydroxyhexanoyl-ACP in the mitochondrion. 3-oxoacyl-ACP reductase (3-hydroxyhexanoyl-ACP) (EC 1.1.1.100), encoded by OAR1.
- H+ + NADPH + 3-oxo-octanoyl-ACP -> NADP(+) + 3-hydroxyoctanoyl-ACP in the mitochondrion. 3-oxoacyl-ACP reductase (3-hydroxyoctanoyl-ACP) (EC 1.1.1.100), encoded by OAR1.
- CoA + acetoacetyl-CoA -> 2 acetyl-CoA in the peroxisome. acetyl-CoA C-acyltransferase (acetyl-CoA) (EC 2.3.1.16), encoded by POT1.
- CoA + 3-oxohexanoyl-CoA -> acetyl-CoA + butanoyl-CoA in the peroxisome. acetyl-CoA C-acyltransferase (butanoyl-CoA) (EC 2.3.1.16), encoded by POT1.
- CoA + 3-oxooctanoyl-CoA -> acetyl-CoA + hexanoyl-CoA in the peroxisome. acetyl-CoA C-acyltransferase (hexanoyl-CoA) (EC 2.3.1.16), encoded by POT1.
- CoA + 3-oxoicosanoyl-CoA -> acetyl-CoA + stearoyl-CoA in the peroxisome. acetyl-CoA C-acyltransferase (stearoyl-CoA) (EC 2.3.1.16), encoded by POT1.
- CoA + 3-oxodocosanoyl-CoA -> acetyl-CoA + icosanoyl-CoA in the peroxisome. acetyl-CoA C-acyltransferase (icosanoyl-CoA) (EC 2.3.1.16), encoded by POT1.
- CoA + 3-oxotetracosanoyl-CoA -> acetyl-CoA + docosanoyl-CoA in the peroxisome. acetyl-CoA C-acyltransferase (docosanoyl-CoA) (EC 2.3.1.16), encoded by POT1.
- CoA + 3-oxo-cis-hexadec-9-enoyl-CoA -> acetyl-CoA + cis-tetradec-7-enoyl-CoA in the peroxisome. acetyl-CoA C-acyltransferase (cis-tetradec-7-enoyl-CoA) (EC 2.3.1.16), encoded by POT1.
- CoA + 3-oxo-cis-tetradec-7-enoyl-CoA -> acetyl-CoA + cis-dodec-5-enoyl-CoA in the peroxisome. acetyl-CoA C-acyltransferase (cis-dodec-5-enoyl-CoA) (EC 2.3.1.16), encoded by POT1.
- CoA + 3-oxo-cis-dodec-5-enoyl-CoA -> acetyl-CoA + cis-dec-3-enoyl-CoA in the peroxisome. acetyl-CoA C-acyltransferase (cis-dec-3-enoyl-CoA) (EC 2.3.1.16), encoded by POT1.
- CoA + 3-oxo-cis-octadec-9-enoyl-CoA -> acetyl-CoA + cis-hexadec-7-enoyl-CoA in the peroxisome. acetyl-CoA C-acyltransferase (cis-hexadec-7-enoyl-CoA) (EC 2.3.1.16), encoded by POT1.
- CoA + 3-oxo-cis-hexadec-7-enoyl-CoA -> acetyl-CoA + cis-tetradec-5-enoyl-CoA in the peroxisome. acetyl-CoA C-acyltransferase (cis-tetradec-5-enoyl-CoA) (EC 2.3.1.16), encoded by POT1.
- CoA + 3-oxo-cis-tetradec-5-enoyl-CoA -> acetyl-CoA + cis-dodec-3-enoyl-CoA in the peroxisome. acetyl-CoA C-acyltransferase (cis-dodec-3-enoyl-CoA) (EC 2.3.1.16), encoded by POT1.
- D-erythrose 4-phosphate + H2O + phosphoenolpyruvate -> pmet_r_0020 in the mitochondrion. 2-deoxy-D-arabino-heptulosonate 7-phosphate synthetase (arm), encoded by ARO3 or ARO4.
- pmet_r_0020 [mitochondrion] + 2.3742e-05 prot_I2H4K9 [cytoplasm] -> 7-phospho-2-dehydro-3-deoxy-D-arabino-heptonic acid [mitochondrion] + phosphate [mitochondrion]. 2-deoxy-D-arabino-heptulosonate 7-phosphate synthetase (No1), encoded by ARO3.
- pmet_r_0020 [mitochondrion] + 2.3742e-05 prot_I2GV31 [cytoplasm] -> 7-phospho-2-dehydro-3-deoxy-D-arabino-heptonic acid [mitochondrion] + phosphate [mitochondrion]. 2-deoxy-D-arabino-heptulosonate 7-phosphate synthetase (No2), encoded by ARO4.
- (2S)-2-isopropyl-3-oxosuccinate [mitochondrion] + H+ [mitochondrion] + 2.2474e-07 prot_I2H598 [cytoplasm] -> 4-methyl-2-oxopentanoate [mitochondrion] + CO2 [mitochondrion]. 2-oxo-4-methyl-3-carboxypentanoate decarboxylation (No1), encoded by BAT1.
- H+ + 2 pyruvate -> pmet_r_0097 in the mitochondrion. acetolactate synthase (arm), encoded by (ILV6 and ILV2) or ILV2.
- 3.4507e-05 prot_I2H3M6 [cytoplasm] + 3.4507e-05 prot_I2H8U8 [cytoplasm] + pmet_r_0097 [mitochondrion] -> 2-acetyllactic acid [mitochondrion] + CO2 [mitochondrion]. acetolactate synthase (No1), encoded by ILV6 and ILV2.
- 2-acetyllactic acid [mitochondrion] + H+ [mitochondrion] + NADPH [mitochondrion] + 0.00039683 prot_I2GWX5 [cytoplasm] -> (R)-2,3-dihydroxy-3-methylbutanoate [mitochondrion] + NADP(+) [mitochondrion]. acetohydroxy acid isomeroreductase (No1), encoded by ILV5.
- (R)-2,3-dihydroxy-3-methylbutanoate -> 3-methyl-2-oxobutanoate + H2O in the mitochondrion. dihydroxy-acid dehydratase (2,3-dihydroxy-3-methylbutanoate) (EC 4.2.1.9), encoded by ILV3.
- 3.4507e-05 prot_I2H8U8 [cytoplasm] + pmet_r_0097 [mitochondrion] -> 2-acetyllactic acid [mitochondrion] + CO2 [mitochondrion]. acetolactate synthase (No2), encoded by ILV2.
- AMP + ATP -> pmet_r_0148 in the cytoplasm. adenylate kinase (arm), encoded by FAP7 or ADK1.
- pmet_r_0148 + 5.5556e-06 prot_I2H411 -> 2 ADP in the cytoplasm. adenylate kinase (No1), encoded by FAP7.
- pmet_r_0148 + 5.5556e-06 prot_I2H967 -> 2 ADP in the cytoplasm. adenylate kinase (No2), encoded by ADK1.
- AMP [mitochondrion] + ATP [mitochondrion] + 2.3742e-06 prot_I2H6B7 [cytoplasm] -> 2 ADP [mitochondrion]. adenylate kinase (No1), encoded by ADK2.
- AMP [mitochondrion] + GTP [mitochondrion] + 2.3742e-06 prot_I2H6B7 [cytoplasm] -> ADP [mitochondrion] + GDP [mitochondrion]. adenylate kinase (GTP) (No1), encoded by ADK2.
- H+ + NADH + phenylacetaldehyde + 8.0515e-06 prot_I2H3Z8 -> 2-phenylethanol + NAD in the cytoplasm. aldehyde dehydrogenase (2-phenylethanol, NAD) (No1), encoded by SFA1.
- formaldehyde + glutathione + NAD + 3.1458e-06 prot_I2H3Z8 -> H+ + NADH + S-formylglutathione in the cytoplasm. formaldehyde dehydrogenase (No1), encoded by SFA1.
- ATP + D-fructose -> pmet_r_0533 in the cytoplasm. hexokinase (D-fructose:ATP) (arm), encoded by YLR446W or HXK1 or HXK2.
- pmet_r_0533 + 4.9781e-06 prot_I2GZA4 -> ADP + D-fructose 6-phosphate + H+ in the cytoplasm. hexokinase (D-fructose:ATP) (No1), encoded by YLR446W.
- pmet_r_0533 + 4.9781e-06 prot_I2H3X2 -> ADP + D-fructose 6-phosphate + H+ in the cytoplasm. hexokinase (D-fructose:ATP) (No2), encoded by HXK2.
- ATP + D-glucose -> pmet_r_0534 in the cytoplasm. hexokinase (D-glucose:ATP) (arm), encoded by YLR446W or GLK1 or HXK1 or HXK2.
- 4.9781e-06 prot_I2GZA4 + pmet_r_0534 -> ADP + D-glucose 6-phosphate + H+ in the cytoplasm. hexokinase (D-glucose:ATP) (No1), encoded by YLR446W.
- 4.9781e-06 prot_I2H3X2 + pmet_r_0534 -> ADP + D-glucose 6-phosphate + H+ in the cytoplasm. hexokinase (D-glucose:ATP) (No2), no gene assigned.
- ATP + D-mannose -> pmet_r_0535 in the cytoplasm. hexokinase (D-mannose:ATP) (arm), encoded by YLR446W or HXK1 or HXK2.
- 4.9781e-06 prot_I2GZA4 + pmet_r_0535 -> ADP + D-mannose 6-phosphate + H+ in the cytoplasm. hexokinase (D-mannose:ATP) (No1), encoded by YLR446W.
- 4.9781e-06 prot_I2H3X2 + pmet_r_0535 -> ADP + D-mannose 6-phosphate + H+ in the cytoplasm. hexokinase (D-mannose:ATP) (No2), encoded by HXK2.
- 1-pyrroline-3-hydroxy-5-carboxylic acid + 2 H+ + NADPH + 4.0026e-07 prot_I2H626 -> L-proline + NADP(+) in the cytoplasm. L-hydroxyproline reductase (NADP) (No1), encoded by PRO3.
- L-threonine [mitochondrion] + 9.6787e-07 prot_I2H1Q1 [cytoplasm] -> 2-oxobutanoate [mitochondrion] + ammonium [mitochondrion]. L-threonine deaminase (No1), encoded by ILV1.
- 2-oxobutanoate + H+ + pyruvate -> pmet_r_0016 in the mitochondrion. 2-aceto-2-hydroxybutanoate synthase (arm), encoded by (ILV6 and ILV2) or ILV2.
- pmet_r_0016 [mitochondrion] + 1.7253e-05 prot_I2H3M6 [cytoplasm] + 1.7253e-05 prot_I2H8U8 [cytoplasm] -> (S)-2-acetyl-2-hydroxybutanoate [mitochondrion] + CO2 [mitochondrion]. 2-aceto-2-hydroxybutanoate synthase (No1), encoded by ILV6 and ILV2.
- (S)-2-acetyl-2-hydroxybutanoate [mitochondrion] + H+ [mitochondrion] + NADPH [mitochondrion] + 0.00039683 prot_I2GWX5 [cytoplasm] -> (2R,3R)-2,3-dihydroxy-3-methylpentanoate [mitochondrion] + NADP(+) [mitochondrion]. ketol-acid reductoisomerase (2-aceto-2-hydroxybutanoate) (No1), encoded by ILV5.
- (2R,3R)-2,3-dihydroxy-3-methylpentanoate -> (S)-3-methyl-2-oxopentanoate + H2O in the mitochondrion. dihydroxy-acid dehydratase (2,3-dihydroxy-3-methylpentanoate) (EC 4.2.1.9), encoded by ILV3.
- pmet_r_0016 [mitochondrion] + 1.7253e-05 prot_I2H8U8 [cytoplasm] -> (S)-2-acetyl-2-hydroxybutanoate [mitochondrion] + CO2 [mitochondrion]. 2-aceto-2-hydroxybutanoate synthase (No2), encoded by ILV2.
- (S)-2,3-epoxysqualene + 7.6947e-07 prot_I2GVG0 -> lanosterol in the cytoplasm. lanosterol synthase (No1), encoded by ERG7.
- 2 H+ + lanosterol + 3 NADPH + 3 oxygen + 8.1699e-05 prot_I2H173 + 8.1699e-05 prot_I2H4N5 -> 4,4-dimethyl-5alpha-cholesta-8,14,24-trien-3beta-ol + formate + 4 H2O + 3 NADP(+) in the cytoplasm. cytochrome P450 lanosterol 14-alpha-demethylase (NADP) (No1), encoded by ERG11 and NCP1.
- 4,4-dimethyl-5alpha-cholesta-8,14,24-trien-3beta-ol + H+ + NADPH -> 14-demethyllanosterol + NADP(+) in the cytoplasm. C-14 sterol reductase (EC 1.3.1.70), encoded by ERG24.
- 14-demethyllanosterol + 3 H+ + 3 NADPH + 3 oxygen -> 4beta-methylzymosterol-4alpha-carboxylic acid + 4 H2O + 3 NADP(+) in the cytoplasm. C-4 sterol methyl oxidase (4,4-dimethylzymosterol) (EC 1.14.13.72), encoded by ERG25.
- 4beta-methylzymosterol-4alpha-carboxylic acid + NAD -> 3-dehydro-4-methylzymosterol + CO2 + H+ + NADH in the cytoplasm. C-3 sterol dehydrogenase (4-methylzymosterol) (EC 1.1.1.170), encoded by ERG26.
- 3-dehydro-4-methylzymosterol + H+ + NADPH -> 4alpha-methylzymosterol + NADP(+) in the cytoplasm. C-3 sterol keto reductase (4-methylzymosterol) (EC 1.1.1.270), encoded by ERG27.
- 4alpha-methylzymosterol + H+ + NADPH + oxygen -> H2O + NADP(+) + zymosterol intermediate 1a in the cytoplasm. C-4 methyl sterol oxidase (EC 1.14.13.72), encoded by ERG25.
- H+ + NADPH + oxygen + zymosterol intermediate 1a -> 2 H2O + NADP(+) + zymosterol intermediate 1b in the cytoplasm. C-4 methyl sterol oxidase (EC 1.14.13.72), encoded by ERG25.
- H+ + NADPH + oxygen + zymosterol intermediate 1b -> H2O + NADP(+) + zymosterol intermediate 1c in the cytoplasm. C-4 methyl sterol oxidase (EC 1.14.13.72), encoded by ERG25.
- ATP + dADP + 1.3323e-07 prot_I2GUT2 -> ADP + dATP in the cytoplasm. nucleoside diphosphate kinase (No1), encoded by YNK1.
- ATP + dCDP + 1.3323e-07 prot_I2GUT2 -> ADP + dCTP in the cytoplasm. nucleoside diphosphate kinase (No1), encoded by YNK1.
- ATP + dGDP + 1.3323e-07 prot_I2GUT2 -> ADP + dGTP in the cytoplasm. nucleoside diphosphate kinase (No1), encoded by YNK1.
- ATP + dTDP + 2.0886e-05 prot_I2GUT2 -> ADP + dTTP in the cytoplasm. nucleoside diphosphate kinase (No1), encoded by YNK1.
- ATP + GDP + 1.3323e-07 prot_I2GUT2 -> ADP + GTP in the cytoplasm. nucleoside diphosphate kinase (No1), encoded by YNK1.
- ATP + IDP + 1.3323e-07 prot_I2GUT2 -> ADP + ITP in the cytoplasm. nucleoside diphosphate kinase (No1), encoded by YNK1.
- ATP + UDP + 1.3323e-07 prot_I2GUT2 -> ADP + UTP in the cytoplasm. nucleoside-diphosphate kinase (ATP:UDP) (No1), encoded by YNK1.
- FAD [mitochondrion] + L-proline [mitochondrion] + 0.00015319 prot_I2H7Q0 [cytoplasm] -> 1-pyrroline-5-carboxylate [mitochondrion] + FADH2 [mitochondrion]. proline oxidase (NAD) (No1), encoded by PUT1.
- 1-pyrroline-5-carboxylate + 2 H+ + NADPH + 4.0026e-07 prot_I2H626 -> L-proline + NADP(+) in the cytoplasm. pyrroline-5-carboxylate reductase (No1), encoded by PRO3.
- CoA [mitochondrion] + NAD [mitochondrion] + pyruvate [mitochondrion] + 3.9739e-06 prot_I2H308 [cytoplasm] + 3.9739e-06 prot_I2GXC8 [cytoplasm] + 3.9739e-06 prot_I2GZN5 [cytoplasm] + 3.9739e-06 prot_I2H6C2 [cytoplasm] + 3.9739e-06 prot_I2H752 [cytoplasm] -> acetyl-CoA [mitochondrion] + CO2 [mitochondrion] + NADH [mitochondrion]. pyruvate dehydrogenase (No1), encoded by PDB1 and PDA1 and LPD1 and PDX1 and LAT1.
- 5,10-methenyl-THF [mitochondrion] + H2O [mitochondrion] + 3.0899e-07 prot_I2H308 [cytoplasm] + 3.0899e-07 prot_I2H426 [cytoplasm] + 3.0899e-07 prot_I2H6V4 [cytoplasm] + 3.0899e-07 prot_I2H784 [cytoplasm] -> 5-formyltetrahydrofolic acid [mitochondrion] + H+ [mitochondrion]. tetrahydrofolate aminomethyltransferase (No1), encoded by GCV3 and GCV1 and LPD1 and GCV2.
- ADP [mitochondrion] + GDP [mitochondrion] + 2.3742e-06 prot_I2H6B7 [cytoplasm] -> AMP [mitochondrion] + GTP [mitochondrion]. adenylate kinase (GTP) (reversible) (No1), encoded by ADK2.
- malonyl-CoA + ACP1 -> carboxyacetyl-ACP + CoA in the mitochondrion. malonyl-CoA-ACP transacylase (EC 2.3.1.39), encoded by ACP1 and MCT1.
- carboxyacetyl-ACP + CoA -> malonyl-CoA + ACP1 in the mitochondrion. malonyl-CoA-ACP transacylase (reversible) (EC 2.3.1.39), encoded by ACP1 and MCT1.
- 4-hydroxybenzoate + nonaprenyl diphosphate + 0.0023148 prot_I2GUR9 + 0.0023148 prot_I2H064 -> diphosphate + 2 H+ + nonaprenyl 4-hydroxybenzoate in the cytoplasm. CAAX farnesyltransferase (No1), encoded by RAM1 and RAM2.
- diphosphate + 2 H+ + nonaprenyl 4-hydroxybenzoate + 0.0023148 prot_I2GUR9 + 0.0023148 prot_I2H064 -> 4-hydroxybenzoate + nonaprenyl diphosphate in the cytoplasm. CAAX farnesyltransferase (reversible) (No1), encoded by RAM1 and RAM2.
- ATP [mitochondrion] + CoA [mitochondrion] + itaconate [mitochondrion] + 4.7241e-06 prot_I2GY62 [cytoplasm] + 4.7241e-06 prot_I2H247 [cytoplasm] -> ADP [mitochondrion] + itaconyl-CoA [mitochondrion] + phosphate [mitochondrion]. itaconate-CoA ligase (ADP-forming) (No1), encoded by LSC2 and LSC1.
- ADP [mitochondrion] + itaconyl-CoA [mitochondrion] + phosphate [mitochondrion] + 1.2626e-05 prot_I2GY62 [cytoplasm] + 1.2626e-05 prot_I2H247 [cytoplasm] -> ATP [mitochondrion] + CoA [mitochondrion] + itaconate [mitochondrion]. itaconate-CoA ligase (ADP-forming) (reversible) (No1), encoded by LSC2 and LSC1.
- ATP + dIDP + 1.3323e-07 prot_I2GUT2 -> ADP + dITP in the cytoplasm. nucleoside diphosphate kinase (No1), encoded by YNK1.
- ADP + dITP + 2.0886e-05 prot_I2GUT2 -> ATP + dIDP in the cytoplasm. nucleoside diphosphate kinase (reversible) (No1), encoded by YNK1.
- ATP + dUDP + 1.3323e-07 prot_I2GUT2 -> ADP + dUTP in the cytoplasm. nucleoside diphosphate kinase (No1), encoded by YNK1.
- ADP + dUTP + 2.0886e-05 prot_I2GUT2 -> ATP + dUDP in the cytoplasm. nucleoside diphosphate kinase (reversible) (No1), encoded by YNK1.

Subsystem: Biosynthesis of antibiotics